Protein ubiquitination in Corethrella appendiculata

Class: Protein modification. Proteins placed by automatic annotation (unreviewed entries).

Member: non-specific serine/threonine protein kinase (EC 2.7.11.1). Genes: W4VRK8
  L-threonyl-[protein] + ATP = O-phospho-L-threonyl-[protein] + ADP + H(+) [RHEA:46608]
  L-seryl-[protein] + ATP = O-phospho-L-seryl-[protein] + ADP + H(+) [RHEA:17989]
Other members. Genes: U5EHJ6, U5EI17, U5EIH4, U5EIQ4, U5EJK2, U5EMM9, U5EPL2, U5EQE8, U5EQL1, U5EU13, U5EV06, U5EVC0, U5EVD1, U5EWD6, U5EWJ0, U5EWJ4, U5EX66, U5EYD9, U5EYI8, U5EYM0, U5EYW7, U5EYX6, U5EZB1, W4VR73, W4VRA9, W4VRB3, W4VS17
